# Riboflavin metabolism - Arcobacter cloacae
KEGG pathway aclo00740
Organism: Arcobacter cloacae (Prokaryotes > Bacteria > Campylobacterota > Arcobacter)
Derived from the reference map by orthology, which does not show that the pathway is active here.
Class: Metabolism > Metabolism of cofactors and vitamins

## Riboflavin biosynthesis, plants and bacteria, GTP => riboflavin/FMN/FAD (module M00125, partly present)
(1) GTP => 2,5-Diamino-6-(5-phospho-D-ribosylamino)pyrimidin-4(3H)-one. GTP + 4 H2O <=> Formate + 2,5-Diamino-6-(5-phospho-D-ribosylamino)pyrimidin-4(3H)-one + 2 Orthophosphate (R00425, EC 3.5.4.25). Catalysed by GTP cyclohydrolase II: ribA1 (ACLO_0131), ribA2 (ACLO_1279); 3,4-dihydroxy 2-butanone 4-phosphate synthase / GTP cyclohydrolase II: ribAB (ACLO_1337).
(2) 2,5-Diamino-6-(5-phospho-D-ribosylamino)pyrimidin-4(3H)-one => 5-Amino-6-(5'-phosphoribosylamino)uracil. 2,5-Diamino-6-(5-phospho-D-ribosylamino)pyrimidin-4(3H)-one + H2O <=> 5-Amino-6-(5'-phosphoribosylamino)uracil + Ammonia (R03459, EC 3.5.4.26). Catalysed by diaminohydroxyphosphoribosylaminopyrimidine deaminase / 5-amino-6-(5-phosphoribosylamino)uracil reductase: ribD (ACLO_2367).
(3) 5-Amino-6-(5'-phosphoribosylamino)uracil => 5-Amino-6-(5'-phospho-D-ribitylamino)uracil. 5-Amino-6-(5'-phospho-D-ribitylamino)uracil + NADP+ <=> 5-Amino-6-(5'-phosphoribosylamino)uracil + NADPH + H+ (R03458, EC 1.1.1.193). Catalysed by diaminohydroxyphosphoribosylaminopyrimidine deaminase / 5-amino-6-(5-phosphoribosylamino)uracil reductase: ribD.
(4) 5-Amino-6-(5'-phospho-D-ribitylamino)uracil => 5-Amino-6-(1-D-ribitylamino)uracil. Reaction R07280. No gene is listed for this step.
(5) New starting compound: D-Ribulose 5-phosphate => L-3,4-Dihydroxybutan-2-one 4-phosphate. D-Ribulose 5-phosphate <=> L-3,4-Dihydroxybutan-2-one 4-phosphate + Formate (R07281, EC 4.1.99.12). Catalysed by 3,4-dihydroxy 2-butanone 4-phosphate synthase / GTP cyclohydrolase II: ribAB.
(6) 5-Amino-6-(1-D-ribitylamino)uracil + L-3,4-Dihydroxybutan-2-one 4-phosphate => 6,7-Dimethyl-8-(D-ribityl)lumazine. 5-Amino-6-(1-D-ribitylamino)uracil + L-3,4-Dihydroxybutan-2-one 4-phosphate <=> 6,7-Dimethyl-8-(D-ribityl)lumazine + 2 H2O + Orthophosphate (R04457, EC 2.5.1.78). Catalysed by 6,7-dimethyl-8-ribityllumazine synthase: ribH (ACLO_2145).
(7) 6,7-Dimethyl-8-(D-ribityl)lumazine => Riboflavin. 2 6,7-Dimethyl-8-(D-ribityl)lumazine <=> Riboflavin + 5-Amino-6-(1-D-ribitylamino)uracil (R00066, EC 2.5.1.9). Catalysed by riboflavin synthase: ribE (ACLO_2557).
(8) Riboflavin => FMN. ATP + Riboflavin <=> ADP + FMN (R00549, EC 2.7.1.26). Catalysed by riboflavin kinase / FMN adenylyltransferase: ribF (ACLO_2163).
(9) FMN => FAD. ATP + FMN <=> Diphosphate + FAD (R00161, EC 2.7.7.2). Catalysed by riboflavin kinase / FMN adenylyltransferase: ribF.

## Further reactions
  Reduced FMN => Dimethylbenzimidazole. Reduced FMN + Oxygen <=> Dimethylbenzimidazole + D-Erythrose 4-phosphate + H2O (R09083, EC 1.13.11.79). Catalysed by 5,6-dimethylbenzimidazole synthase: bluB (ACLO_0044).
  Dimethylallyl phosphate + Reduced FMN => Prenylated FMNH2. Dimethylallyl phosphate + Reduced FMN <=> Prenylated FMNH2 + Orthophosphate (R11225, EC 2.5.1.129). Catalysed by flavin prenyltransferase: ubiX (ACLO_1073).
